Galactose metabolism in Corynebacterium provencense

Class: Carbohydrate metabolism. Proteins placed by automatic annotation (unreviewed entries).

Member: UDP-glucose 4-epimerase (EC 5.1.3.2). Genes: galE (Csp1_12610, A0A2Z3YQU7)
  UDP-alpha-D-glucose = UDP-alpha-D-galactose [RHEA:22168]
